Organism: Vanilla planifolia
Source: MapMan bin assignment (PLAZA 5.0)

Genes assigned to this bin (3):
- HPP92_013704
- HPP92_010705
- HPP92_011822

MapMan bin: Protein modification > phosphorylation > CAMK protein kinase superfamily > SNF1-related SnRK1 kinase complex > regulatory subunit betagamma
Identifier: 18.4.5.1.4
Parent bin: Protein modification > phosphorylation > CAMK protein kinase superfamily > SNF1-related SnRK1 kinase complex
